# Photosynthesis > photophosphorylation > photosystem I > LHC-I complex > component LHCa3

Organism: Gossypium hirsutum
Source: MapMan bin assignment (PLAZA 5.0)

Genes assigned to this bin (3):
- Gohir.A04G060200
- Gohir.A11G146500
- Gohir.D11G152600

Identifier: 1.1.4.1.3
Parent bin: Photosynthesis > photophosphorylation > photosystem I > LHC-I complex
